Organism: Marchantia polymorpha
Source: MapMan bin assignment (PLAZA 5.0)

Genes assigned to this bin (1):
- Mapoly0066s0080

MapMan bin: Secondary metabolism > terpenoids > mevalonate pathway > isopentenyl diphosphate isomerase
Identifier: 9.1.1.7
Parent bin: Secondary metabolism > terpenoids > mevalonate pathway
